S-adenosyl-L-methionine biosynthesis in Grimontia celer

Class: Amino-acid biosynthesis. Proteins placed by automatic annotation (unreviewed entries).

Sub-pathway: S-adenosyl-L-methionine from L-methionine
Step 1 of 1: methionine adenosyltransferase (EC 2.5.1.6). Genes: metK (GCE9029_03946, A0A128FBN2)
  L-methionine + ATP + H2O = S-adenosyl-L-methionine + phosphate + diphosphate [RHEA:21080]
